Molybdopterin biosynthesis in Pseudonocardia sulfidoxydans NBRC 16205

Class: Cofactor biosynthesis. Proteins placed by automatic annotation (unreviewed entries).

Member: molybdopterin molybdotransferase (EC 2.10.1.1). Genes: PSU4_15230 (A0A511DCP2), PSU4_07080 (A0A511DDJ9), moeA (PSU4_24490, A0A511DFC0)
  adenylyl-molybdopterin + molybdate = Mo-molybdopterin + AMP + H(+) [RHEA:35047]
Member: GTP 3',8-cyclase (EC 4.1.99.22). Genes: moaA (PSU4_58450, A0A511DPY0)
  GTP + AH2 + S-adenosyl-L-methionine = (8S)-3',8-cyclo-7,8-dihydroguanosine 5'-triphosphate + 5'-deoxyadenosine + L-methionine + A + H(+) [RHEA:49576]
Member: cyclic pyranopterin monophosphate synthase (EC 4.6.1.17). Genes: moaC (PSU4_15420, A0A511DHV8)
  (8S)-3',8-cyclo-7,8-dihydroguanosine 5'-triphosphate = cyclic pyranopterin phosphate + diphosphate [RHEA:49580]
Other members. Genes: PSU4_15430 (A0A511DCR2)
